A KEGG organism pathway
Organism: Thiorhodovibrio winogradskyi (Prokaryotes > Bacteria > other Gammaproteobacteria > Thiorhodovibrio)
Projected from a reference pathway through KEGG orthologs, so not all of it need apply to this organism.

[Genes]
- fliE (Thiowin_04887): Flagellar hook-basal body complex protein FliE [K02408]
- fliF (Thiowin_04886): Flagellar M-ring protein [K02409]
- fliG (Thiowin_04885): Flagellar motor switch protein FliG [K02410]
- Thiowin_04884: flagellar assembly protein H [K02411]
- fliI (Thiowin_04883): Flagellum-specific ATP synthase [K02412; EC 7.4.2.8]
- Thiowin_04882: flagellar export protein FliJ [K02413]
- Thiowin_04935: flagellar basal body-associated protein FliL [K02415]
- fliM (Thiowin_04934): Flagellar motor switch protein FliM [K02416]
- fliN (Thiowin_04933): Flagellar motor switch protein FliN [K02417]
- fliO (Thiowin_04932): Flagellar protein FliO [K02418]
- fliP (Thiowin_04931): Flagellar biosynthetic protein FliP precursor [K02419]
- fliQ (Thiowin_04930): Flagellar biosynthetic protein FliQ [K02420]
- fliR (Thiowin_04929): Flagellar biosynthetic protein FliR [K02421]
- flhA (Thiowin_04927): Flagellar biosynthesis protein FlhA [K02400]
- flhB_2 (Thiowin_04928): Flagellar biosynthetic protein FlhB [K02401]
- flgA (Thiowin_04913): Flagella basal body P-ring formation protein FlgA precursor [K02386]
- flgB (Thiowin_04910): Putative proximal rod protein [K02387]
- flgC (Thiowin_04909): Putative proximal rod protein [K02388]
- flgD (Thiowin_04908): Basal-body rod modification protein FlgD [K02389]
- flgE (Thiowin_04907): Flagellar hook protein FlgE [K02390]
- flgF (Thiowin_04906): Putative proximal rod protein [K02391]
- flgG (Thiowin_04905): Distal rod protein [K02392]
- flgH (Thiowin_04904): Basal body L-ring protein [K02393]
- flgI (Thiowin_04903): Basal body P-ring protein [K02394]
- flgJ (Thiowin_04902): Peptidoglycan hydrolase FlgJ [K02395]
- flgK (Thiowin_04901): Flagellar hook-associated protein 1 [K02396]
- flgL (Thiowin_04900): Hook-filament junction protein [K02397]
- fliC2 (Thiowin_03649): Flagellin 2 [K02406]
- fliD (Thiowin_03647): Flagellar cap protein [K02407]
- fliS (Thiowin_03644): Flagellar protein FliS [K02422]
- pomA (Thiowin_00702): Chemotaxis protein PomA [K02556]
- motB (Thiowin_00703): Chemotaxis protein MotB [K02557]
- Thiowin_04914: flagellar biosynthesis anti-sigma factor FlgM [K02398]
- rpoD (Thiowin_02014): Sigma-70 [K03086]
- fhlA (Thiowin_04888): Formate hydrogenlyase transcriptional activator [K10941]
- rpoN2 (Thiowin_00314): RNA polymerase sigma-54 factor 2 [K03092]
- fliA (Thiowin_04924): Sigma-F factor [K02405]

Name of this pathway: Flagellar assembly - Thiorhodovibrio winogradskyi
KEGG pathway twg02040
Class: Cellular Processes > Cell motility
